TCA cycle in Desulfovibrio frigidus DSM 17176
Subsystem of EMBL GEMs Desulfovibrio frigidus DSM 17176, a genome-scale metabolic model of Desulfovibrio frigidus DSM 17176. It holds 3 reactions and 7 genes.
The model file names no subsystems; reactions are grouped by the subsystem or pathway that their identifiers have in BiGG, VMH, KEGG or MetaCyc, so a group may be only a fragment of its pathway.

1. FRD5, EC 1.3.99.1
   Fumarate + Menaquinol 6 -> Succinate + Menaquinone 6  (cytosol)
   Genes: WP_031479310.1 and WP_031479312.1 and WP_031479314.1

2. Pyruvate carboxylase (PC), EC 6.4.1.1
   ATP + Bicarbonate + Pyruvate -> ADP + H+ + Oxaloacetate + Phosphate  (cytosol)
   Genes: WP_031482123.1 or WP_031485280.1

3. Pyruvate dehydrogenase (dihydrolipoamide dehydrogenase) reversible (PDHcr), EC 1.8.1.4
   NAD+ + Dihydrolipoamide -> H+ + NADH + Lipoamide  (cytosol)
   Genes: WP_031479083.1 or WP_031481908.1

Genes: WP_031479310.1, WP_031479312.1, WP_031479314.1, WP_031482123.1, WP_031485280.1, WP_031479083.1, WP_031481908.1